Organism: Helianthus annuus
Source: MapMan bin assignment (PLAZA 5.0)

Component MED2/MED29/MED32 (1):
HanXRQChr05g0152051

Component MED3/MED27 (1):
HanXRQChr16g0527301

Component MED5/MED24/MED33 (5):
HanXRQChr12g0359391 HanXRQChr10g0315041 HanXRQChr11g0327651 HanXRQChr10g0282901 HanXRQChr10g0310371

Component MED14 (5):
HanXRQChr01g0016721, HanXRQChr03g0080781, HanXRQChr10g0278361, HanXRQChr13g0410791, HanXRQChr13g0411361

Component MED15 (5):
HanXRQChr03g0080491 HanXRQChr06g0177661 HanXRQChr04g0125631 HanXRQChr13g0410001 HanXRQChr05g0129761

Component MED16 (2):
HanXRQChr16g0511231, HanXRQChr16g0518201

Component MED23 (2):
HanXRQChr17g0566691, HanXRQChr17g0567351

MapMan bin: RNA biosynthesis > RNA polymerase II-dependent transcription > transcription co-activation > MEDIATOR complex > tail module
Identifier: 15.3.4.4.3
Parent bin: RNA biosynthesis > RNA polymerase II-dependent transcription > transcription co-activation > MEDIATOR complex
Child terms with annotated genes: RNA biosynthesis > RNA polymerase II-dependent transcription > transcription co-activation > MEDIATOR complex > tail module > component MED2/MED29/MED32 (1); RNA biosynthesis > RNA polymerase II-dependent transcription > transcription co-activation > MEDIATOR complex > tail module > component MED3/MED27 (1); RNA biosynthesis > RNA polymerase II-dependent transcription > transcription co-activation > MEDIATOR complex > tail module > component MED5/MED24/MED33 (5); RNA biosynthesis > RNA polymerase II-dependent transcription > transcription co-activation > MEDIATOR complex > tail module > component MED14 (5); RNA biosynthesis > RNA polymerase II-dependent transcription > transcription co-activation > MEDIATOR complex > tail module > component MED15 (5); RNA biosynthesis > RNA polymerase II-dependent transcription > transcription co-activation > MEDIATOR complex > tail module > component MED16 (2); RNA biosynthesis > RNA polymerase II-dependent transcription > transcription co-activation > MEDIATOR complex > tail module > component MED23 (2)
